L-threonine biosynthesis in Prevotella communis

Class: Amino-acid biosynthesis. Proteins placed by automatic annotation (unreviewed entries).

Sub-pathway: L-threonine from L-aspartate
Step 1 of 5: aspartate kinase (EC 2.7.2.4). Genes: SAMN04487901_11555 (A0A1H0J037)
  L-aspartate + ATP = 4-phospho-L-aspartate + ADP [RHEA:23776]
Step 1 of 5: aspartate kinase (EC 2.7.2.4); homoserine dehydrogenase (EC 1.1.1.3). Genes: SAMN04487901_11060 (A0A1G7XDG5)
  L-aspartate + ATP = 4-phospho-L-aspartate + ADP [RHEA:23776]
  L-homoserine + NAD(+) = L-aspartate 4-semialdehyde + NADH + H(+) [RHEA:15757]
  L-homoserine + NADP(+) = L-aspartate 4-semialdehyde + NADPH + H(+) [RHEA:15761]
Step 2 of 5: aspartate-semialdehyde dehydrogenase (EC 1.2.1.11). Genes: asd (SAMN04487901_103168, A0A1G7TY94)
  L-aspartate 4-semialdehyde + phosphate + NADP(+) = 4-phospho-L-aspartate + NADPH + H(+) [RHEA:24284]
Step 5 of 5: threonine synthase (EC 4.2.3.1). Genes: SAMN04487901_11058 (A0A1G7XD89)
  O-phospho-L-homoserine + H2O = L-threonine + phosphate [RHEA:10840]
